Organism: Zea mays B73
Source: MaizeGDB_E2P2_B73 E2P2 pathway table (computationally predicted pathway/genome database)

Reaction steps:
1. 2 (2E,6E)-farnesyl diphosphate + NAD(P)H + H+ <=> squalene + 2 diphosphate + NAD(P)+ (EC 2.5.1.21)
   enzyme: squalene synthase, encoded by Zm00001eb061440, Zm00001eb212630, Zm00001eb225930
2. squalene + dioxygen + a reduced [NADPH-hemoprotein reductase] => (3S)-2,3-epoxy-2,3-dihydrosqualene + H2O + an oxidized [NADPH-hemoprotein reductase] (EC 1.14.14.17)
   enzyme: squalene monooxygenase, encoded by Zm00001eb009510, Zm00001eb399370
3. (3S)-2,3-epoxy-2,3-dihydrosqualene => cycloartenol (EC 5.4.99.8)
   enzyme: cycloartenol synthase, encoded by Zm00001eb087200, Zm00001eb208140, Zm00001eb232070, Zm00001eb336350, Zm00001eb336360, Zm00001eb414010
4. cycloartenol + 2 ferrocytochrome b5 + dioxygen + 2 H+ => 4α-hydroxymethyl,4β,14α-dimethyl-9β,19-cyclo-5α-cholest-24-en-3β-ol + 2 ferricytochrome b5 + H2O (EC 1.14.13)
   no enzyme is linked to this step in the database
5. 4α-hydroxymethyl,4β,14α-dimethyl-9β,19-cyclo-5α-cholest-24-en-3β-ol + 2 ferrocytochrome b5 + dioxygen + 2 H+ => 4α-formyl,4β,14α-dimethyl-9β,19-cyclo-5α-cholest-24-en-3β-ol + 2 ferricytochrome b5 + 2 H2O (EC 1.14.13)
   no enzyme is linked to this step in the database
6. 4α-formyl,4β,14α-dimethyl-9β,19-cyclo-5α-cholest-24-en-3β-ol + 2 ferrocytochrome b5 + dioxygen + H+ => 4α-carboxy,4β,14α-dimethyl-9β,19-cyclo-5α-cholest-24-en-3β-ol + 2 ferricytochrome b5 + H2O (EC 1.14.13)
   no enzyme is linked to this step in the database
7. 4α-carboxy,4β,14α-dimethyl-9β,19-cyclo-5α-cholest-24-en-3β-ol + NAD+ => 4α,14α-dimethyl-9β,19-cyclo-5α-cholest-24-en-3-one + NADH + CO2 (EC 1.1.1)
   no enzyme is linked to this step in the database
8. 2 H+ + 2 NADPH + 4α,14α-dimethyl-9β,19-cyclo-5α-cholest-24-en-3-one => 2 NADP+ + 2 4α,14α-dimethyl-9β,19-cyclo-5α-cholest-24-en-3β-ol (EC 1.1.1)
   no enzyme is linked to this step in the database
9. 4α,14α-dimethyl-9β,19-cyclo-5α-cholest-24-en-3β-ol => 4α,14α-dimethyl-5α-cholesta-8,24-dien-3β-ol (EC 5.5.1)
   no enzyme is linked to this step in the database
10. 4α,14α-dimethyl-5α-cholesta-8,24-dien-3β-ol + 3 dioxygen + 3 reduced [NADPH-hemoprotein reductase] => 4α-methyl-5α-cholesta-8,14,24-trien-3β-ol + formate + 4 H2O + 3 oxidized [NADPH-hemoprotein reductase] + H+ (EC 1.14.14.154)
   no enzyme is linked to this step in the database
11. 4α-methyl-5α-cholesta-8,14,24-trien-3β-ol + NADPH + H+ => 4α-methyl-zymosterol + NADP+ (EC 1.3.1)
   no enzyme is linked to this step in the database
12. 4α-methyl-zymosterol <=> 4α-methyl-5α-cholesta-7,24-dien-3β-ol (EC 5.3.3.5)
   no enzyme is linked to this step in the database
13. 4α-methyl-5α-cholesta-7,24-dien-3β-ol + dioxygen + 2 ferrocytochrome b5 + 2 H+ => 4α-hydroxymethyl-5α-cholesta-7,24-dien-3β-ol + 2 ferricytochrome b5 + H2O (EC 1.14.13)
   no enzyme is linked to this step in the database
14. 4α-hydroxymethyl-5α-cholesta-7,24-dien-3β-ol + dioxygen + 2 ferrocytochrome b5 + 2 H+ => 4α-formyl-5α-cholesta-7,24-dien-3β-ol + 2 ferricytochrome b5 + 2 H2O (EC 1.14.13)
   no enzyme is linked to this step in the database
15. 4α-formyl-5α-cholesta-7,24-dien-3β-ol + dioxygen + 2 ferrocytochrome b5 + H+ => 4α-carboxy-5α-cholesta-7,24-dien-3β-ol + 2 ferricytochrome b5 + H2O (EC 1.14.13)
   no enzyme is linked to this step in the database
16. 4α-carboxy-5α-cholesta-7,24-dien-3β-ol + NAD+ => 5α-cholesta-7,24-dien-3-one + NADH + CO2 (EC 1.1.1.eh)
   no enzyme is linked to this step in the database
17. 2 H+ + 2 NADPH + 5α-cholesta-7,24-dien-3-one => 2 NADP+ + 2 5α-cholesta-7,24-dien-3β-ol (EC 1.1.1)
   no enzyme is linked to this step in the database
18. 5α-cholesta-7,24-dien-3β-ol + 2 ferrocytochrome b5 + dioxygen + 2 H+ => 7-dehydrodesmosterol + 2 ferricytochrome b5 + 2 H2O (EC 1.14.19.20)
   enzyme: Delta(7)-sterol 5(6)-desaturase, encoded by Zm00001eb125130, Zm00001eb335380
19. 7-dehydrodesmosterol + NADPH + H+ => desmosterol + NADP+ (EC 1.3.1.21)
   enzyme: 7-dehydrocholesterol reductase, encoded by Zm00001eb240810
20. desmosterol + NADPH + H+ => cholesterol + NADP+ (EC 1.3.1.72)
   enzyme: Delta(24)-sterol reductase, encoded by Zm00001eb190720, Zm00001eb190730, Zm00001eb228910

Genes (17): Zm00001eb061440, Zm00001eb212630, Zm00001eb225930, Zm00001eb009510, Zm00001eb399370, Zm00001eb087200, Zm00001eb208140, Zm00001eb232070, Zm00001eb336350, Zm00001eb336360, Zm00001eb414010, Zm00001eb125130, Zm00001eb335380, Zm00001eb240810, Zm00001eb190720, Zm00001eb190730, Zm00001eb228910

This is the pathway plant sterol biosynthesis II

Identifier: PWY-6663
Synonyms: cholesterol biosynthesis IV (plants)
Pathway class: Triterpenoid Biosynthesis; Sterol Biosynthesis
Sub-pathways: epoxysqualene biosynthesis
Linked pathways: (2E,6E)-farnesyl diphosphate -> trans, trans-farnesyl diphosphate biosynthesis
Evidence in the reference record: computational

Summary (from the reference record of this pathway):
General Background Sterols are isoprenoid-derived molecules that have essential functions in eukaryotes in general, and in higher plants in particular. In vertebrates cholesterol is by far the major sterol, whereas a mixture of various sterols is present in higher plants: sitosterol (usually predominant), stigmasterol, campesterol, isofucosterol, brassicasterol and cholesterol. Sterols are present in three forms: free sterols (the major form with a free 3β-hydroxyl), steryl esters and steryl glucosides. Free sterols are integral components of the membrane lipid bilayer and thus interact with some molecular species of phosphoglycero(sphingo) lipids. The extent of this interaction plays a functional role in the regulation of membrane fluidity and permeability. Sterols have also been shown to play important roles in embryonic development of vertebrates and the formation of membrane microdomains (rafts), which may constitute signaling centers for multiple pathways [PMID 11278759]. Finally, sterols are precursors of compounds with a high physiological activity such as brassinosteroids, an important class of plant hormones involved in growth and development [PMID 8602526], ecdysteroids in invertebrates [PMID 7791536] and plants, and antheridiol and oogoniols, sexual pheromones of aquatic fungi belonging to the saprolegniale class [PMID 1913877]. In plants: There is evidence that cholesterol is made in small amounts in Arabidopsis [PMID 12215500, 11319028] and pea [PMID 10198111] under normal conditions, though it may be present at higher levels in some members of the Solanaceae family [PMID 15377227, 12692338], such as potato [PMID 12692338]. In Arabidopsis this level rises when upstream enzymatic activities are disrupted [PMID 12215500, 11319028, 15078327, 12100483]. While our knowledge of the major sterol biosynthesis pathway in plants (see plant sterol biosynthesis I) has benefitted greatly from the study of Arabidopsis thaliana and the accumulated intermediates that form when key biosynthetic enzymes are inactivated through mutation, this research has not fully clarified the path of cholesterol biosynthesis in this species. Similar questions remain about the biosynthesis of cholesterol in other plant species. For example, alternative pathways that utilize lanosterol may exist [PMID 19139393]. However, the steps depicted in this pathway involve the same sequence of enzymatic modifications described in plant sterol biosynthesis I and may involve many of the same enzymes.
